Neuroactive ligand-receptor interaction - Carassius gibelio (silver crucian carp) (part 1 of 2)
KEGG pathway cgib04080
Organism: Carassius gibelio (silver crucian carp) (Eukaryotes > Animals > Fishes > Cypriniformes)
Derived from the reference map by orthology, which does not show that the pathway is active here.
Class: Environmental Information Processing > Signaling molecules and interaction

Interactions and regulation (reference wiring, genes placed by orthology)
- Acetylcholine activates chrm1b group (chrm1b, chrm1a, chrm2b, chrm3a, chrm4a, chrm5b, 128004162 [CHRM1], 127946675 [CHRM2], 127956691 [CHRM2], 127979413 [CHRM2], 127969080 [CHRM3], 128025588 [CHRM3], 128031653 [CHRM3], 127946974 [CHRM4], 128014603 [CHRM4], 128016805 [CHRM4], 127933185 [CHRM5], 127938816 [CHRM5], 127972847 [CHRM5], 127976785 [CHRM5]).
- L-Adrenaline/L-Noradrenaline activates adra1ab group (adra1ab, adra1aa, adra1bb, adra1ba, adra2b, adra2db, adrb1, adrb2b, 127964033 [ADRA1A], 128021674 [ADRA1A], 127941529 [ADRA1B], 128027494 [ADRA1B], 127949252 [ADRA1D], 128017398 [ADRA1D], 127942652 [ADRA2A], 127988252 [ADRA2A], 127966873 [ADRA2B], 127966874 [ADRA2B], 128018415 [ADRA2B], 128020736 [ADRA2B], 127941724 [ADRA2C], 127948440 [ADRA2C], 127971062 [ADRA2C], 128016868 [ADRA2C], 128027700 [ADRA2C], 128025364 [ADRB1], 127971864 [ADRB2], 127971865 [ADRB2], 128027182 [ADRB2], 127964079 [ADRB3], 127966915 [ADRB3], 128018362 [ADRB3], 128018364 [ADRB3], 128020695 [ADRB3]).
- Dopamine activates drd1a group (drd1a, drd2b, drd2l, drd4-rs, drd4a, drd7, drd6b, drd5a, 127941494 [DRD1], 127971773 [DRD1], 127986042 [DRD1], 127958629 [DRD2], 127972162 [DRD2], 128028600 [DRD2], 127945900 [DRD3], 128012933 [DRD3], 127947342 [DRD4], 127956300 [DRD4], 127961115 [DRD4], 128016297 [DRD4], 127933530 [DRD5], 127942262 [DRD5], 127948693 [DRD5], 127971435 [DRD5], 127976571 [DRD5], 128009744 [DRD5], 128025773 [DRD5]).
- ghrl activates ghsra group (ghsra, 127944856 [GHSR], 127946492 [GHSR], 128013257 [GHSR], 128029025 [GHSR]).
- zmp:0000001088 group (zmp:0000001088, f2, plg, 127944347 [PRSS1_2_3], si:dkey-33m11.8, 127974611 [PRSS1_2_3], 127974612 [PRSS1_2_3], 127975191 [PRSS1_2_3], zgc:171509, 128011222 [PRSS1_2_3], 128022845 [PRSS1_2_3], 128030659 [PRSS1_2_3], 128030821 [PRSS1_2_3], 128031115 [PRSS1_2_3], 128016815 [F2], 127938056 [PLG]) activates f2rl1.2 group (f2rl1.2, f2rl1.1, f2rl2, 127942359 [F2R], 127942360 [F2R], 127942361 [F2R], 127942362 [F2R], 127958148 [F2R], 127985623 [F2R], 127985624 [F2R], 127985892 [F2R], 127986484 [F2R], 127986486 [F2R], 127999550 [F2R], 127942348 [F2RL1], 127985379 [F2RL1], 127941778 [F2RL2], 127986111 [F2RL2], 127999639 [F2RL2], 127970923 [F2RL3], 128027159 [F2RL3]).
- 128019087 [AVP] activates avpr1ab group (avpr1ab, avpr2l, avpr2b.1, avpr2ab, 127946658 [AVPR1A], 127977028 [AVPR1A], 128013822 [AVPR1A], 127944357 [AVPR2], 127944466 [AVPR2], 127974795 [AVPR2], 128011156 [AVPR2], 128015844 [AVPR2]).
- Anandamide/2-Arachidonoylglycerol activates 127938317 [CNR1] group (127938317 [CNR1], 127983479 [CNR1], 127974482 [CNR2], 128030539 [CNR2]).
- 2-Acetyl-1-alkyl-sn-glycero-3-phosphocholine activates ptafr/128031466 [PTAFR].
- 127962437 [CALC]/128017039 [CALC] activates calcr group (calcr, calcrla, 127979367 [CALCR], 127944164 [CALCRL], 127959878 [CALCRL], 128012010 [CALCRL], 128016211 [CALCRL], 128020141 [CALCRL]).
- Calcitonin activates calcr group.
- N-Acetylaspartylglutamate activates grin1b group (grin1b, grin1a, grin2ab, grin2bb, grin2db, grin3a, grin3ba, grin3bb, 127942194 [GRIN1], 128008819 [GRIN1], 127948641 [GRIN2A], 127953945 [GRIN2A], 127985926 [GRIN2A], 127948330 [GRIN2B], 127952138 [GRIN2B], 127956105 [GRIN2B], 127941447 [GRIN2C], 127951765 [GRIN2C], 127968775 [GRIN2C], 128025389 [GRIN2C], 127934915 [GRIN2D], 127979689 [GRIN2D], 128030776 [GRIN2D], 127966797 [GRIN3A], 128022835 [GRIN3B], 128029051 [GRIN3B]).
- 4-Aminobutanoate activates gabra6b group (gabra6b, gabrd, 127971015 [GABRA], 127985358 [GABRA], 127985414 [GABRA], 128027382 [GABRA], 128027686 [GABRA], 127971520 [GABRB], 128026341 [GABRG], 128027052 [GABRP], 127975809 [GABRR]).
- Acetylcholine activates chrna1 group (chrna1, chrna3, chrna8, chrne, 127959400 [CHRNA1], 128031810 [CHRNA2], 127968396 [CHRNA4], 127935324 [CHRNA7], 127958430 [CHRNA7], 127962431 [CHRNA7], 127978789 [CHRNA7], 128014018 [CHRNA7], 128016391 [CHRNA7], 128027402 [CHRNA9], 127961338 [CHRNB1], 127958191 [CHRNB2], 128027482 [CHRNB2], 127977103 [CHRNB4], 127946173 [CHRND], 128012963 [CHRND], 127951382 [CHRNG]).
- Serotonin activates htr1ab group (htr1ab, htr1aa, htr1fa, htr1d, htr2cl1, htr2aa, htr2b, htr5ab, htr7a, htr7c, 127933483 [HTR1], 127938132 [HTR1], 127949312 [HTR1], 127976031 [HTR1], 127983419 [HTR1], 127986683 [HTR1], 128015968 [HTR1], 128018048 [HTR1], 128019510 [HTR1], 128031570 [HTR1], 127943056 [HTR2], 127960117 [HTR2], 128017155 [HTR2], 128020326 [HTR2], 127941477 [HTR4], 127949255 [HTR4], 127971745 [HTR4], 127986672 [HTR4], 128027344 [HTR4], 127951157 [HTR5], 128016756 [HTR5], 128023478 [HTR5], 127944942 [HTR6], 128011709 [HTR6], 127958836 [HTR7], 127969414 [HTR7], 127976517 [HTR7], 128021673 [HTR7], 128025614 [HTR7]).
- Histamine activates hrh2a group (hrh2a, hrh2b, hrh3, 127968063 [HRH1], 128022698 [HRH1], 127943272 [HRH3], 127950806 [HRH3], 127987389 [HRH3], 128016742 [HRH3]).
- Tyramine/Tryptamine/Octopamine activates taar11 group (taar11, taar10, 127938506 [TAAR], 127938508 [TAAR], 127938509 [TAAR], 127938510 [TAAR], 127938511 [TAAR], 127938512 [TAAR], 127938513 [TAAR], 127938514 [TAAR], 127938516 [TAAR], 127938517 [TAAR], 127938518 [TAAR], 127938520 [TAAR], 127938521 [TAAR], 127938522 [TAAR], 127938527 [TAAR], 127938528 [TAAR], 127938529 [TAAR], 127938531 [TAAR], 127938582 [TAAR], 127938869 [TAAR], 127938950 [TAAR], 127938971 [TAAR], 127965929 [TAAR], 127966155 [TAAR], 127966217 [TAAR], 127967791 [TAAR], 127969336 [TAAR], 127970088 [TAAR], 127970089 [TAAR], 127970504 [TAAR], 127983352 [TAAR], 127983359 [TAAR], 127983388 [TAAR], 127983389 [TAAR], 127983415 [TAAR], 127983502 [TAAR], 127984155 [TAAR], 127984157 [TAAR], 127984158 [TAAR], 127984161 [TAAR], 127984162 [TAAR], 127984163 [TAAR], 127984164 [TAAR], 127984165 [TAAR], 127984167 [TAAR], 127984168 [TAAR], 127984445 [TAAR], 127984459 [TAAR], 127984553 [TAAR], 127984554 [TAAR], 127984583 [TAAR], 127984584 [TAAR], 127986000 [TAAR], 128011160 [TAAR], 128011161 [TAAR], 128014743 [TAAR], 128014746 [TAAR], 128020574 [TAAR], 128020583 [TAAR], 128020584 [TAAR], 128020589 [TAAR], 128020609 [TAAR], 128020610 [TAAR], 128020612 [TAAR], 128020615 [TAAR], 128020616 [TAAR], 128020620 [TAAR], 128020621 [TAAR], 128020622 [TAAR], 128020625 [TAAR], 128020627 [TAAR], 128020630 [TAAR], 128020680 [TAAR], 128020939 [TAAR], 128021643 [TAAR], 128021662 [TAAR], 128021699 [TAAR], 128021700 [TAAR], 128026652 [TAAR], 128026736 [TAAR]).
- 128020064 [NMS] activates nmur1a group (nmur1a, 127942749 [NMUR1], 127950391 [NMUR1], 127968453 [NMUR1], 128022252 [NMUR1], 128025216 [NMUR1]).
- gip activates 127972525 [GIPR]/128029139 [GIPR].
- ATP/UTP/ADP activates p2rx2 group (p2rx2, p2rx3b, p2rx3a, p2rx4b, p2rx4a, p2rx8, 127957382 [P2RX1], 128007498 [P2RX1], 127988043 [P2RX2], 128017066 [P2RX3], 127952271 [P2RX4], 127957080 [P2RX5], 128001402 [P2RX5], 127962943 [P2RX7], 128018525 [P2RX7]).
- L-Glutamate activates gria3a group (gria3a, grin1b, grin1a, grin2ab, grin2bb, grin2db, grin3a, grin3ba, grin3bb, 127941683 [GRIA1], 127971786 [GRIA1], 127974263 [GRIK3], 128030870 [GRIK3], 128029228 [GRIK4], 128018548 [GRID2], 127942194 [GRIN1], 128008819 [GRIN1], 127948641 [GRIN2A], 127953945 [GRIN2A], 127985926 [GRIN2A], 127948330 [GRIN2B], 127952138 [GRIN2B], 127956105 [GRIN2B], 127941447 [GRIN2C], 127951765 [GRIN2C], 127968775 [GRIN2C], 128025389 [GRIN2C], 127934915 [GRIN2D], 127979689 [GRIN2D], 128030776 [GRIN2D], 127966797 [GRIN3A], 128022835 [GRIN3B], 128029051 [GRIN3B]).
- L-Aspartate activates gria3a group.
- L-Cysteate activates gria3a group.
- L-Homocysteic acid activates gria3a group.
- apela activates aplnr2 group (aplnr2, aplnrb, aplnra, 127964215 [APLNR], 128021393 [APLNR]).
- 127970357 [AGT]/128026239 [AGT] activates agtr1a group (agtr1a, agtr1b, agtr2, 127945824 [AGTR1], 128028883 [AGTR1], 128011687 [AGTR2]).
- apln activates aplnr2 group.
- 127935638 [NPY]/128031094 [NPY] activates npy2r group (npy2r, npy2rl, npy7r, npy4r, 127949304 [NPY1R], 127959934 [NPY1R], 127962990 [NPY1R], 127965923 [NPY1R], 128018286 [NPY1R], 128020726 [NPY1R], 127979615 [NPY2R], 127957580 [GPR83], 128011974 [GPR83]).
- 128031495 [CGA] activates fshr.
- lhb/128031495 [CGA] activates lhcgr/127970416 [LHCGR].
- 128031495 [CGA] activates tshr.
- Melatonin activates mtnr1c group (mtnr1c, mtnr1aa, mtnr1al, mtnr1ba, 127948824 [MTNR1A], 127971903 [MTNR1A], 128011921 [MTNR1A], 128027115 [MTNR1A], 128027326 [MTNR1A], 127965999 [MTNR1B], 128021198 [MTNR1B], 128028580 [MTNR1B]).
- 1-Acyl-sn-glycerol 3-phosphate activates lpar1 group (lpar1, 128021466 [LPAR1], 127949508 [LPAR2], 127952086 [LPAR2], 127953069 [LPAR2], 128029157 [LPAR2], 127942542 [LPAR3], 127988053 [LPAR3]).
- 128021582 [GHRH] activates 127944416 [GHRHR]/128011219 [GHRHR].
- 127976264 [PTH2] activates pth1r group (pth1r, 127968905 [PTH1R], 128024664 [PTH1R], 128024946 [PTH1R], 127942608 [PTHR2], 127964581 [PTHR2], 127988076 [PTHR2], 128019857 [PTHR2]).
- Glycine activates glra2/glra3.
- beta-Alanine activates glra2/glra3.
- Taurine activates glra2/glra3.
- 127943322 [KNG]/127987434 [KNG] activates bdkrb1 group (bdkrb1, 127933128 [BDKRB2], 127933130 [BDKRB2], 127938147 [BDKRB2], 127976352 [BDKRB2], 127983982 [BDKRB2]).
- Bombesin activates nmbr group (nmbr, 127939005 [NMBR], 127968533 [GRPR], 128022804 [GRPR]).
- penka group (penka, penkb, pdyn, 128021603 [PENK], 127944914 [PDYN]) activates oprd1b group (oprd1b, oprk1, oprm1, oprl1, 127935637 [OPRD1], 127979290 [OPRD1], 128030172 [OPRD1], 127950424 [OPRK1], 128026241 [OPRM1], 127945034 [OPRL1], 128011109 [OPRL1]).
- Morphine activates oprd1b group.
- Endomorphin-1/Endomorphin-2 activates oprd1b group.
- Prostaglandin E2 activates ptger1b group (ptger1b, ptger1a, ptger2b, ptger3, ptger4c, 127952833 [PTGER1], 127953173 [PTGER1], 127953583 [PTGER1], 128016130 [PTGER1], 127939063 [PTGER2], 127976808 [PTGER2], 128031430 [PTGER2], 127957218 [PTGER4], 127963381 [PTGER4], 128005543 [PTGER4], 128019071 [PTGER4], 128026488 [PTGER4]).
- Sphingosine 1-phosphate/Sphinganine 1-phosphate activates s1pr1 group (s1pr1, s1pr3a, s1pr2, s1pr5b, 127988341 [S1PR1], 127941338 [S1PR3], 127942549 [S1PR3], 127985456 [S1PR3], 127952816 [S1PR2], 127942836 [S1PR4], 127988129 [S1PR4], 127945092 [S1PR5], 127951981 [S1PR5], 127959639 [S1PR5]).
- Leukotriene B4 activates 127962209 [LTB4R1] group (127962209 [LTB4R1], si:dkey-148a17.6, si:dkey-148a17.5, 128016882 [LTB4R1], 128017468 [LTB4R1], 127951318 [LTB4R2], 127961460 [LTB4R2], 128017542 [LTB4R2], 128031785 [LTB4R2]).
- Porphyrin activates 127959567 [TSPO]/128015782 [TSPO].
- c5/127996355 [C5] activates 127934532 [C5AR1] group (127934532 [C5AR1], 127966143 [C5AR1], 127966144 [C5AR1], 127966145 [C5AR1], 127966240 [C5AR1], 127966585 [C5AR1], 127966586 [C5AR1], 127966587 [C5AR1], 127966588 [C5AR1], 127966590 [C5AR1], 127966591 [C5AR1], 127966592 [C5AR1], 127966593 [C5AR1], 127966594 [C5AR1], 127977486 [C5AR1], 128018893 [C5AR1], 128020876 [C5AR1], 128020877 [C5AR1], 128020878 [C5AR1], 128020879 [C5AR1], 128020881 [C5AR1]).
- 127935442 [CCK] activates cckbra group (cckbra, cckar, cckbrb, 128015462 [CCKAR], 128016638 [CCKAR], 128020351 [CCKAR]).
- Prostaglandin F2alpha activates ptgfr.
- Prostaglandin I2 activates 127972831 [PTGIR]/128028775 [PTGIR].
- Thromboxane A2 activates 127943355 [TBXA2R]/127987390 [TBXA2R].
- insl5a/128015615 [INSL5] activates rxfp2a group (rxfp2a, rxfp2l, rxfp2b, rxfp3.3a1, rxfp3.3a3, rxfp3.3b, rxfp3.2a, 127971051 [RXFP1], 128027126 [RXFP1], 127957010 [RXFP2], 128020690 [RXFP2], 128021063 [RXFP2], 127942102 [RXFP3], 127942501 [RXFP3], 127947501 [RXFP3], 127951361 [RXFP3], 127962573 [RXFP3], 127986669 [RXFP3], 127987844 [RXFP3], 128016295 [RXFP3], 128016904 [RXFP3]).
- L-Glutamate/L-Aspartate/L-Cysteate activates grm1a group (grm1a, grm1b, grm2b, grm5b, grm6a, grm7, grm8b, 127938943 [GRM1], 127975768 [GRM1], 127959485 [GRM2], 128015819 [GRM2], 128022142 [GRM2], 127934237 [GRM3], 127977304 [GRM3], 127959014 [GRM4], 128015889 [GRM4], 127965895 [GRM5], 127972938 [GRM5], 128021194 [GRM5], 127968401 [GRM6], 128018950 [GRM6], 128022296 [GRM6], 127943174 [GRM7], 127947010 [GRM8], 127956924 [GRM8], 127978812 [GRM8]).
- 127977105 [GH] activates 128018508 [GHR].
- Cortisol activates nr3c1 group (nr3c1, 127942121 [NR3C1], 127985711 [NR3C1], 128027365 [NR3C1]).
- Triiodothyronine/Thyroxine activates thraa group (thraa, thrb, 127950812 [THRA], 127968850 [THRA], 128025212 [THRA], 127979205 [THRB]).
- 127935488 [EDN1] activates ednraa group (ednraa, ednrab, ednrba, ednrbb, 128021185 [EDNRA]).
- gall activates galr1a group (galr1a, galr2b, 127935693 [GALR1], 127961266 [GALR1], 128016877 [GALR1], 127943062 [GALR2], 127969475 [GALR2], 128014029 [GALR2], 128025658 [GALR2]).
- spx activates galr1a group.
- 127935419 [TAC1] activates tacr1b group (tacr1b, 127958808 [TACR1], 128009514 [TACR1], 128020772 [TACR1]).
- 127935419 [TAC1] activates 127970615 [TACR2]/128026259 [TACR2].
- 127944991 [TAC3] activates tacr3l group (tacr3l, 127944633 [TACR3], 127949055 [TACR3], 128017327 [TACR3]).
- Adenosine activates adora2ab group (adora2ab, 127959953 [ADORA1], 127960097 [ADORA1], 127960285 [ADORA1], 127960287 [ADORA1], 127963021 [ADORA1], 127967872 [ADORA1], 127974851 [ADORA1], 128011196 [ADORA1], 128015176 [ADORA1], 128016010 [ADORA1], 128018664 [ADORA1], 128022486 [ADORA1], 127941404 [ADORA2A], 127962942 [ADORA2A], 128018531 [ADORA2A], 127957420 [ADORA2B], 127996642 [ADORA2B], 127976266 [ADORA3]).
- ATP/UTP/ADP activates p2ry1 group (p2ry1, lpar6a, p2ry10, p2ry8, p2ry11, 127933987 [P2RY2], 127933988 [P2RY2], 127934608 [P2RY2], 127977030 [P2RY2], 127977801 [P2RY2], 127944230 [P2RY1], 127977908 [P2RY1], si:dkey-78k11.9, 127970869 [P2RY4], 128026989 [P2RY4], 127934738 [P2RY6], 127977931 [P2RY6], 127941811 [LPAR6], 127941813 [LPAR6], si:dkey-3k24.8, 127986429 [LPAR6], 128016322 [LPAR6], 127971600 [P2RY10], 127972180 [P2RY14], 127973106 [P2RY14], 127973109 [P2RY14], 128028715 [P2RY14], 128028717 [P2RY14], 128019979 [P2RY8], 127952825 [P2RY11], 127972337 [P2RY13], 128028668 [P2RY13]).
- Leukotriene C4/Leukotriene D4/Leukotriene E4 activates cysltr3 group (cysltr3, cysltr1, cysltr2b, 127959370 [CYSLTR1], 127941812 [CYSLTR2], 127986430 [CYSLTR2]).
- 4-Aminobutanoate activates gabbr1b group (gabbr1b, gpr156, 127935017 [GABBR], 127935685 [GABBR], 127973135 [GABBR], 127979746 [GABBR], 128029546 [GABBR], 128031046 [GABBR], 128019473 [GPR156]).
- 127971068 [PRL] activates 127942075 [PRLR].
- Progesterone activates pgrmc2 group (pgrmc2, 127941823 [PGRMC1_2], 127986381 [PGRMC1_2], 128031544 [PGRMC1_2]).
- Progesterone activates pgrmc2 group.

Genes
- 127944347: trypsin-3-like [K01312; EC 3.4.21.4]
- si:dkey-33m11.8 (127967922): trypsin-3 [K01312; EC 3.4.21.4]
- 127974611: trypsin-3-like [K01312; EC 3.4.21.4]
- 127974612: trypsin-like [K01312; EC 3.4.21.4]
- 127975191: trypsin-1-like isoform X1 [K01312; EC 3.4.21.4]
- zgc:171509 (127977819): trypsin domain-containing protein [K01312; EC 3.4.21.4]
- 128011222: trypsin I-P1-like [K01312; EC 3.4.21.4]
- zmp:0000001088 (128012015): trypsin [K01312; EC 3.4.21.4]
- 128022845: trypsin-like [K01312; EC 3.4.21.4]
- 128030659: trypsin-1-like [K01312; EC 3.4.21.4]
- 128030821: trypsin-3-like [K01312; EC 3.4.21.4]
- 128031115: trypsin-2-like [K01312; EC 3.4.21.4]
- f2 (127962215): prothrombin [K01313; EC 3.4.21.5]
- 128016815: prothrombin-like [K01313; EC 3.4.21.5]
- 127938056: plasminogen-like [K01315; EC 3.4.21.7]
- plg (127984256): plasminogen [K01315; EC 3.4.21.7]
- 127943322: kininogen-like [K03898]
- 127987434: kininogen-like [K03898]
- 127942359: proteinase-activated receptor 1-like [K03914]
- 127942360: proteinase-activated receptor 1-like isoform X1 [K03914]
- 127942361: proteinase-activated receptor 1-like isoform X1 [K03914]
- 127942362: proteinase-activated receptor 1-like isoform X1 [K03914]
- 127958148: proteinase-activated receptor 1-like [K03914]
- 127985623: proteinase-activated receptor 1-like [K03914]
- 127985624: proteinase-activated receptor 1-like [K03914]
- 127985892: proteinase-activated receptor 1-like [K03914]
- 127986484: proteinase-activated receptor 1-like isoform X1 [K03914]
- 127986486: proteinase-activated receptor 1-like isoform X1 [K03914]
- 127999550: proteinase-activated receptor 1-like [K03914]
- 127933128: B2 bradykinin receptor-like [K03916]
- 127933130: B1 bradykinin receptor-like [K03916]
- 127938147: B2 bradykinin receptor-like [K03916]
- 127976352: B2 bradykinin receptor-like [K03916]
- bdkrb1 (127976353): B1 bradykinin receptor [K03916]
- 127983982: B2 bradykinin receptor-like [K03916]
- 127948620: complement C3-like [K03990]
- c3a.6 (128017873): complement component c3a, duplicate 6 isoform X1 [K03990]
- c3a.1 (128017899): complement C3a.1 [K03990]
- 128017931: complement C3-like isoform X1 [K03990]
- 128017967: complement C3-like isoform X1 [K03990]
- c5 (127957411): complement C5 isoform X1 [K03994]
- 127996355: complement C5-like [K03994]
- 127934532: C5a anaphylatoxin chemotactic receptor 1-like [K04010]
- 127966143: C3a anaphylatoxin chemotactic receptor-like [K04010]
- 127966144: C3a anaphylatoxin chemotactic receptor-like [K04010]
- 127966145: C3a anaphylatoxin chemotactic receptor-like [K04010]
- 127966240: C3a anaphylatoxin chemotactic receptor-like [K04010]
- 127966585: C3a anaphylatoxin chemotactic receptor-like [K04010]
- 127966586: C3a anaphylatoxin chemotactic receptor-like [K04010]
- 127966587: C3a anaphylatoxin chemotactic receptor-like [K04010]
- 127966588: C3a anaphylatoxin chemotactic receptor-like [K04010]
- 127966590: C3a anaphylatoxin chemotactic receptor-like [K04010]
- 127966591: C3a anaphylatoxin chemotactic receptor-like [K04010]
- 127966592: C3a anaphylatoxin chemotactic receptor-like [K04010]
- 127966593: C3a anaphylatoxin chemotactic receptor-like [K04010]
- 127966594: C3a anaphylatoxin chemotactic receptor-like [K04010]
- 127977486: C5a anaphylatoxin chemotactic receptor 1-like isoform X1 [K04010]
- 128018893: C3a anaphylatoxin chemotactic receptor-like [K04010]
- 128020876: C3a anaphylatoxin chemotactic receptor-like isoform X1 [K04010]
- 128020877: C3a anaphylatoxin chemotactic receptor-like [K04010]
- 128020878: C3a anaphylatoxin chemotactic receptor-like [K04010]
- 128020879: C3a anaphylatoxin chemotactic receptor-like [K04010]
- 128020881: C3a anaphylatoxin chemotactic receptor-like [K04010]
- chrm1b (127958135): muscarinic acetylcholine receptor M1 [K04129]
- 128004162: muscarinic acetylcholine receptor M1-like [K04129]
- chrm1a (128027353): muscarinic acetylcholine receptor M1 [K04129]
- 127946675: muscarinic acetylcholine receptor M2-like isoform X1 [K04130]
- 127956691: muscarinic acetylcholine receptor M2-like [K04130]
- 127979413: muscarinic acetylcholine receptor M2-like [K04130]
- chrm2b (128014490): muscarinic acetylcholine receptor M2 [K04130]
- 127969080: muscarinic acetylcholine receptor M3-like [K04131]
- chrm3a (127976439): muscarinic acetylcholine receptor M1 [K04131]
- 128025588: muscarinic acetylcholine receptor M3-like [K04131]
- 128031653: muscarinic acetylcholine receptor M1-like [K04131]
- 127946974: muscarinic acetylcholine receptor M4-like [K04132]
- chrm4a (127962186): muscarinic acetylcholine receptor M4 [K04132]
- 128014603: muscarinic acetylcholine receptor M4-like [K04132]
- 128016805: muscarinic acetylcholine receptor M4-like [K04132]
- 127933185: muscarinic acetylcholine receptor M5-like [K04133]
- 127938816: muscarinic acetylcholine receptor M5-like [K04133]
- 127972847: muscarinic acetylcholine receptor M5-like [K04133]
- 127976785: muscarinic acetylcholine receptor M5-like [K04133]
- chrm5b (127984394): muscarinic acetylcholine receptor M5b [K04133]
- 127964033: alpha-1A adrenergic receptor-like [K04135]
- adra1ab (127966344): alpha-1A adrenergic receptor [K04135]
- adra1aa (128018993): adrenoceptor alpha 1Aa [K04135]
- 128021674: alpha-1A adrenergic receptor-like [K04135]
- 127941529: alpha-1A adrenergic receptor-like [K04136]
- adra1bb (127971449): adrenoceptor alpha 1Bb [K04136]
- adra1ba (127986557): alpha-1A adrenergic receptor [K04136]
- 128027494: alpha-1A adrenergic receptor-like [K04136]
- 127949252: alpha-1D adrenergic receptor-like [K04137]
- 128017398: alpha-1D adrenergic receptor-like [K04137]
- 127942652: alpha-2A adrenergic receptor [K04138]
- 127988252: alpha-2A adrenergic receptor-like [K04138]
- adra2b (127962965): alpha-2B adrenergic receptor [K04139]
- 127966873: alpha-2B adrenergic receptor-like isoform X1 [K04139]
- 127966874: alpha-2B adrenergic receptor-like [K04139]
- 128018415: alpha-2B adrenergic receptor-like [K04139]
- 128020736: alpha-2B adrenergic receptor [K04139]
- 127941724: alpha-2Db adrenergic receptor-like [K04140]
- 127948440: alpha-2C adrenergic receptor-like [K04140]
- 127971062: alpha-2 adrenergic receptor [K04140]
- adra2db (127986419): alpha-2Db adrenergic receptor [K04140]
- 128016868: alpha-2C adrenergic receptor [K04140]
- 128027700: alpha-2 adrenergic receptor-like [K04140]
- adrb1 (127969102): beta-1 adrenergic receptor [K04141]
- 128025364: beta-1 adrenergic receptor-like [K04141]
- 127971864: beta-2 adrenergic receptor-like [K04142]
- 127971865: beta-2 adrenergic receptor-like [K04142]
- adrb2b (127985972): adrenoceptor beta 2, surface b [K04142]
- 128027182: beta-2 adrenergic receptor-like [K04142]
- 127964079: beta-4C adrenergic receptor-like [K04143]
- 127966915: beta-2 adrenergic receptor-like [K04143]
- 128018362: beta-4C adrenergic receptor-like isoform X1 [K04143]
- 128018364: beta-1 adrenergic receptor-like [K04143]
- 128020695: beta-2 adrenergic receptor-like [K04143]
- 127941494: D(1)-like dopamine receptor [K04144]
- 127971773: D(1) dopamine receptor-like [K04144]
- 127986042: D(1)-like dopamine receptor [K04144]
- drd1a (128027361): D(1) dopamine receptor [K04144]
- 127958629: D(2)-like dopamine receptor [K04145]
- 127972162: D(2)-like dopamine receptor [K04145]
- drd2b (127994627): dopamine receptor D2b [K04145]
- 128028600: D(2)-like dopamine receptor [K04145]
- drd2l (128030306): dopamine receptor D2 like [K04145]
- 127945900: D(3) dopamine receptor-like [K04146]
- 128012933: D(3) dopamine receptor-like [K04146]
- 127947342: D(4) dopamine receptor-like [K04147]
- 127956300: D(4) dopamine receptor-like [K04147]
- 127961115: D(4) dopamine receptor-like [K04147]
- drd4-rs (127974354): dopamine receptor D4 related sequence [K04147]
- drd4a (128014175): dopamine receptor D4a [K04147]
- 128016297: D(4) dopamine receptor-like [K04147]
- 127968063: histamine H1 receptor-like [K04149]
- 128022698: histamine H1 receptor-like [K04149]
- hrh2a (127971197): histamine receptor H2a [K04150]
- hrh2b (128021264): histamine receptor H2b [K04150]
- 127943272: histamine H3 receptor-like [K04151]
- 127950806: histamine H3 receptor [K04151]
- hrh3 (127961657): histamine H3 receptor [K04151]
- 127987389: histamine H3 receptor [K04151]
- 128016742: histamine H3 receptor-like [K04151]
- 127933483: 5-hydroxytryptamine receptor 1B-like [K04153]
- 127938132: 5-hydroxytryptamine receptor 1E-like [K04153]
- htr1ab (127941747): 5-hydroxytryptamine (serotonin) receptor 1A b [K04153]
- 127949312: 5-hydroxytryptamine receptor 1F-like [K04153]
- htr1aa (127964228): 5-hydroxytryptamine (serotonin) receptor 1A a [K04153]
- htr1fa (127965034): 5-hydroxytryptamine receptor 1F [K04153]
- htr1d (127976030): 5-hydroxytryptamine receptor 1D [K04153]
- 127976031: 5-hydroxytryptamine receptor 1B-like [K04153]
- 127983419: 5-hydroxytryptamine receptor 1E-like [K04153]
- 127986683: 5-hydroxytryptamine receptor 1A-beta-like [K04153]
- 128015968: 5-hydroxytryptamine receptor 1F-like [K04153]
- 128018048: 5-hydroxytryptamine receptor 1A-alpha-like [K04153]
- 128019510: 5-hydroxytryptamine receptor 1F-like [K04153]
- 128031570: 5-hydroxytryptamine receptor 1D-like [K04153]
- 127943056: 5-hydroxytryptamine receptor 2B-like [K04157]
- 127960117: 5-hydroxytryptamine receptor 2A-like [K04157]
- htr2cl1 (127962173): 5-hydroxytryptamine (serotonin) receptor 2C, G protein-coupled-like 1 [K04157]
- htr2aa (127964551): 5-hydroxytryptamine receptor 2A [K04157]
- htr2b (127988455): 5-hydroxytryptamine receptor 2B [K04157]
- 128017155: 5-hydroxytryptamine receptor 2C-like isoform X1 [K04157]
- 128020326: 5-hydroxytryptamine receptor 2A-like [K04157]
- 127941477: 5-hydroxytryptamine receptor 4-like [K04160]
- 127949255: 5-hydroxytryptamine receptor 4-like [K04160]
- 127971745: 5-hydroxytryptamine receptor 4-like isoform X1 [K04160]
- 127986672: 5-hydroxytryptamine receptor 4-like [K04160]
- 128027344: 5-hydroxytryptamine receptor 4-like isoform X1 [K04160]
- 127951157: 5-hydroxytryptamine receptor 5A-like [K04161]
- htr5ab (127961335): 5-hydroxytryptamine (serotonin) receptor 5A, genome duplicate b isoform X1 [K04161]
- 128016756: 5-hydroxytryptamine receptor 5A-like [K04161]
- 128023478: 5-hydroxytryptamine receptor 5A-like [K04161]
- 127944942: 5-hydroxytryptamine receptor 6-like [K04162]
- 128011709: 5-hydroxytryptamine receptor 6-like [K04162]
- htr7a (127933523): 5-hydroxytryptamine receptor 7 [K04163]
- 127958836: 5-hydroxytryptamine receptor 7-like [K04163]
- 127969414: 5-hydroxytryptamine receptor 7-like isoform X1 [K04163]
- 127976517: 5-hydroxytryptamine receptor 7-like [K04163]
- htr7c (128013482): 5-hydroxytryptamine receptor 7 [K04163]
- 128021673: 5-hydroxytryptamine receptor 7-like [K04163]
- 128025614: 5-hydroxytryptamine receptor 7 [K04163]
- 127945824: type-1 angiotensin II receptor A-like [K04166]
- agtr1a (127950581): type-1 angiotensin II receptor B [K04166]
- agtr1b (128013037): type-1 angiotensin II receptor A [K04166]
- 128028883: type-1 angiotensin II receptor-like [K04166]
- agtr2 (127957540): type-2 angiotensin II receptor [K04167]
- 128011687: type-2 angiotensin II receptor-like [K04167]
- 127939005: neuromedin-B receptor-like [K04168]
- nmbr (127983670): neuromedin-B receptor [K04168]
- 127968533: gastrin-releasing peptide receptor-like [K04169]
- 128022804: gastrin-releasing peptide receptor-like [K04169]
- aplnr2 (127962503): apelin receptor 2 [K04174]
- 127964215: apelin receptor A-like [K04174]
- aplnrb (127966659): apelin receptor B [K04174]
- aplnra (128018423): apelin receptor A [K04174]
- 128021393: apelin receptor B-like [K04174]
- cckbra (127948551): cholecystokinin receptor-like [K04194]
- cckar (127961478): cholecystokinin receptor type A [K04194]
- cckbrb (127964521): cholecystokinin receptor [K04194]
- 128015462: cholecystokinin receptor-like [K04194]
- 128016638: cholecystokinin receptor type A-like [K04194]
- 128020351: cholecystokinin receptor-like [K04194]
- ednraa (127949627): endothelin receptor type Aa [K04197]
- ednrab (128011820): endothelin receptor type Ab [K04197]
- 128021185: endothelin-1 receptor-like [K04197]
- ednrba (128010606): endothelin receptor Ba [K04198]
- ednrbb (128020192): endothelin receptor type B [K04198]
- mc1r (127977403): melanocyte-stimulating hormone receptor [K04199]
- mc2r (127974367): adrenocorticotropic hormone receptor [K04200]
- 127963053: melanocortin receptor 3-like [K04201]
- 128018553: melanocortin receptor 3-like [K04201]
- 127951337: melanocortin receptor 4-like [K04202]
- 128023444: melanocortin receptor 4 [K04202]
- 127935341: melanocortin receptor 5-like [K04203]
- mc5rb (127974366): melanocortin 5b receptor [K04203]
- 127978813: melanocortin receptor 5-like [K04203]
- 127949304: neuropeptide Y receptor type 1-like [K04204]
- 127959934: neuropeptide Y receptor type 1-like [K04204]
- 127962990: neuropeptide Y receptor type 1-like [K04204]
- 127965923: neuropeptide Y receptor type 6-like [K04204]
- 128018286: neuropeptide Y receptor type 1-like [K04204]
- 128020726: neuropeptide Y receptor type 6-like [K04204]
- npy2r (127941178): neuropeptide Y receptor type 2 [K04205]
- npy2rl (127948569): neuropeptide Y receptor Y2, like [K04205]
- npy7r (127971741): neuropeptide Y receptor Y7 [K04205]
- 127979615: neuropeptide Y receptor type 2-like [K04205]
- npy4r (127976661): neuropeptide Y receptor type 4 [K04206]
- 127957580: G-protein coupled receptor 83-like [K04210]
- 128011974: G-protein coupled receptor 83-like [K04210]
- 127944406: neurotensin receptor type 1-like [K04211]
- 128011781: neurotensin receptor type 1-like [K04211]
- 127935637: delta-type opioid receptor-like [K04213]
- oprd1b (127974448): opioid receptor, delta 1b [K04213]
- 127979290: delta-type opioid receptor-like [K04213]
- 128030172: delta-type opioid receptor-like [K04213]
- 127950424: kappa-type opioid receptor-like [K04214]
- oprk1 (128030050): kappa-type opioid receptor [K04214]
- oprm1 (127970358): mu-type opioid receptor [K04215]
- 128026241: delta-type opioid receptor-like [K04215]
- 127945034: delta-type opioid receptor-like [K04216]
- 128011109: nociceptin receptor [K04216]
- oprl1 (128011129): nociceptin receptor [K04216]
- sstr1b (127961418): somatostatin receptor type 1 [K04217]
- sstr1a (127976482): somatostatin receptor type 1 [K04217]
- 128017276: somatostatin receptor type 1-like [K04217]
- 128031563: somatostatin receptor type 1-like [K04217]
- sstr2b (127952320): somatostatin receptor type 2 [K04218]
- 127969363: somatostatin receptor type 2-like [K04218]
- 127969364: somatostatin receptor type 2-like [K04218]
- 128025725: somatostatin receptor type 2-like [K04218]
- 128025728: somatostatin receptor type 2-like [K04218]
- 127948929: somatostatin receptor type 5-like [K04219]
- sstr3a (127951952): LOW QUALITY PROTEIN: somatostatin receptor type 5 [K04219]
- sst3b (127959415): somatostatin receptor type 5 [K04219]
- 128015128: somatostatin receptor type 5-like [K04219]
- sstr5 (127949112): somatostatin receptor type 5 isoform X1 [K04221]
- 127953585: somatostatin receptor type 5-like [K04221]
- 127955809: somatostatin receptor type 5-like [K04221]
- 128019886: somatostatin receptor type 5-like isoform X1 [K04221]
- 127958808: substance-P receptor-like isoform X1 [K04222]
- tacr1b (127965892): tachykinin receptor 1b [K04222]
- 128009514: substance-P receptor-like [K04222]
- 128020772: substance-P receptor-like [K04222]
- 127970615: neuromedin-K receptor-like [K04223]
- 128026259: neuromedin-K receptor-like [K04223]
- 127944633: neuromedin-K receptor [K04224]
- 127949055: neuromedin-K receptor-like [K04224]
- 128017327: neuromedin-K receptor-like isoform X1 [K04224]
- tacr3l (128020492): tachykinin receptor 3-like [K04224]
- 127946658: arg8-vasotocin receptor-like [K04226]
- avpr1ab (127956288): arginine vasopressin receptor 1Ab [K04226]
- 127977028: arg8-vasotocin receptor-like [K04226]
- 128013822: arg8-vasotocin receptor-like [K04226]
- 127944357: vasopressin V2 receptor-like [K04228]
- 127944466: vasopressin V2 receptor-like [K04228]
- avpr2l (127956928): arginine vasopressin receptor 2, like [K04228]
- avpr2b.1 (127960019): oxytocin receptor [K04228]
- 127974795: arg8-vasotocin receptor-like [K04228]
- 128011156: vasopressin V2 receptor-like [K04228]
- avpr2ab (128012043): vasopressin V2 receptor [K04228]
- 128015844: oxytocin receptor-like [K04228]
- oxtrb (127959397): oxytocin receptor b [K04229]
- oxtra (127959490): oxytocin receptor [K04229]
- 128015815: isotocin receptor-like [K04229]
- 128015883: isotocin receptor-like [K04229]
- 127935693: galanin receptor type 1-like [K04230]
- 127961266: galanin receptor type 1-like [K04230]
- galr1a (127978823): galanin receptor type 1 [K04230]
- 128016877: galanin receptor type 1-like [K04230]
- 127943062: galanin receptor 2b [K04231]
- galr2b (127952393): galanin receptor 2b [K04231]
- 127969475: galanin receptor 2a [K04231]
- 128014029: galanin receptor 2a [K04231]
- 128025658: galanin receptor 2a-like [K04231]
- f2rl1.2 (127942190): coagulation factor II (thrombin) receptor-like 1, tandem duplicate 2 [K04234]
- 127942348: proteinase-activated receptor 2-like [K04234]
- f2rl1.1 (127985362): coagulation factor II (thrombin) receptor-like 1, tandem duplicate 1 isoform X1 [K04234]
- 127985379: proteinase-activated receptor 2-like [K04234]
- 127941778: proteinase-activated receptor 3-like [K04235]
- f2rl2 (127958151): proteinase-activated receptor 3 [K04235]
- 127986111: proteinase-activated receptor 3-like [K04235]
- 127999639: proteinase-activated receptor 3-like [K04235]
- 127970923: proteinase-activated receptor 4-like [K04236]
- 128027159: proteinase-activated receptor 4-like [K04236]
- hcrtr2 (127969650): orexin receptor type 2 [K04239]
- 128026729: orexin receptor type 2-like [K04239]
- 127957190: neuropeptide FF receptor 1-like [K04240]
- 127966677: neuropeptide FF receptor 1-like [K04240]
- 127969423: neuropeptide FF receptor 1-like [K04240]
- npffr1l2 (128013840): neuropeptide FF receptor 1 like 2 [K04240]
- 128020910: neuropeptide FF receptor 1-like [K04240]
- npffr1l1 (128020936): neuropeptide FF receptor 1 like 1 [K04240]
- 128025550: neuropeptide FF receptor 1-like [K04240]
- uts2r5 (127953057): urotensin-2 receptor [K04241]
- uts2r4 (127959171): urotensin-2 receptor [K04241]
- 127969381: urotensin-2 receptor-like [K04241]
